Pathways in cancer - Rhinopithecus bieti (black snub-nosed monkey) (part 1 of 2)
KEGG pathway rbb05200
Organism: Rhinopithecus bieti (black snub-nosed monkey) (Eukaryotes > Animals > Mammals > Primates)
Genes are placed on KEGG's reference pathway by orthology. The organism may not use every step.
Class: Human Diseases > Cancer: overview

## Interactions and regulation (reference wiring, genes placed by orthology)
Testosterone activates AR/108522656 [AR].
Dihydrotestosterone activates AR/108522656 [AR].
The complex of AR/108522656 [AR] + HSP90AB1 group (HSP90AB1, HSP90AA1, HSP90B1, 108537061 [HSP90A]) activates AR/108522656 [AR].
Progesterone/Flutamide/Estradiol-17beta activates AR/108522656 [AR].
Cholesterol binds SHH.
SHH inhibits PTCH1.
PTCH1 inhibits SMO.
SMO activates SUFU.
SUFU has lost its interaction with GLI1/GLI2/GLI3.
GLI1/GLI2/GLI3 induces expression of BMP2/108525104 [BMP2]/108513693 [BMP4], GLI1, WNT1 group (WNT1, WNT2, WNT2B, WNT3, WNT3A, WNT4, WNT5B, WNT5A, WNT6, WNT7B, WNT7A, WNT8A, WNT8B, WNT9B, WNT9A, WNT10A, WNT10B, WNT11, WNT16), HHIP and PTCH1/PTCH2.
JAG1/JAG2 activates NOTCH1 group (NOTCH1, NOTCH2, NOTCH3, NOTCH4).
NOTCH1 group induces expression of ERBB2, HES1/HES5, HEYL/HEY2/HEY1 and FLT4.
DLL3/DLL1/DLL4 activates NOTCH1 group.
Fumarate inhibits EGLN1/EGLN2/EGLN3.
EGLN1/EGLN2/EGLN3 has lost its interaction with HIF1A/EPAS1.
HIF1A/EPAS1 induces expression of SLC2A1, VEGFA group (VEGFA, VEGFB, PGF, VEGFC, VEGFD), PDGFB, TGFB1/TGFB2/TGFB3 and TGFA.
HIF1A/EPAS1 binds ARNT/ARNT2 and EP300/CREBBP.
The complex of ELOB/108531561 [ELOB] + ELOC/108534614 [ELOC] + VHL/VHLL + CUL2 + RBX1 has lost its interaction with HIF1A/EPAS1.
Acrolein inhibits KEAP1/108517807 [KLHL19].
KEAP1/108517807 [KLHL19] inhibits NFE2L2.
NFE2L2 induces expression of HMOX1, NQO1, GSTO2 group (GSTO2, GSTO1, GSTM3, MGST1, MGST2, MGST3, GSTP1, 108516321 [GST], 108519301 [GST], 108519302 [GST], 108519303 [GST], 108519316 [GST], 108519319 [GST], 108519320 [GST], 108519642 [GST], 108519643 [GST], 108519644 [GST], 108523776 [GST], 108524063 [GST], 108524065 [GST], 108528021 [GST], 108533002 [GST], 108540435 [GST], 108541745 [GST]) and TXNRD2/TXNRD3/TXNRD1.
4-Hydroxynonenal inhibits KEAP1/108517807 [KLHL19].
Superoxide inhibits KEAP1/108517807 [KLHL19].
Hydrogen peroxide inhibits KEAP1/108517807 [KLHL19].
Hydroperoxyl radical inhibits KEAP1/108517807 [KLHL19].
Hydroxyl radical inhibits KEAP1/108517807 [KLHL19].
FASLG activates FAS.
FAS activates FADD.
FADD activates CASP8.
CASP8 activates BID.
BID acts indirectly on CYCS group (CYCS, 108523439 [CYC], 108524923 [CYC], 108530087 [CYC], 108532915 [CYC], 108533297 [CYC], 108535521 [CYC], 108536287 [CYC], 108538827 [CYC]).
CYCS group activates CASP9.
CYCS group binds APAF1.
CASP9 activates CASP7/108512689 [CASP3].
TGFB1/TGFB2/TGFB3 activates the complex of TGFBR1 + TGFBR2.
The complex of TGFBR1 + TGFBR2 has lost its interaction with SMAD2/SMAD3.
SMAD2/SMAD3 binds SMAD4.
108512689 [CASP3] activates DCC/108515206 [DCC].
DCC/108515206 [DCC] has lost its interaction with the complex of CASP9 + APPL1.
The complex of CASP9 + APPL1 has lost its interaction with 108512689 [CASP3].
AR/108522656 [AR] induces expression of KLK3.
KIF7 binds SUFU.
Nitric oxide inhibits KEAP1/108517807 [KLHL19].
BCL2L1 inhibits BAX and BAK1.
BAK1 activates CYCS group.
BAX activates CYCS group.
PMAIP1 inhibits BCL2.
BCL2 inhibits BAX.
BAD inhibits BCL2.
108523458 [BBC3] inhibits BCL2.
BCL2L11 inhibits BCL2.
MECOM activates the complex of CTBP2 group (CTBP2, CTBP1, 108521258 [CTBP], 108532941 [CTBP]) + HDAC2/HDAC1/108527145 [HDAC1_2].
WNT1 group activates the complex of FZD7 group (FZD7, FZD1, FZD2, FZD3, FZD4, FZD5, FZD6, FZD9, FZD10, 108525869 [FZD1_7], 108525086 [FZD5_8]) + LRP6/LRP5.
The complex of FZD7 group + LRP6/LRP5 activates DVL2/DVL3/108522287 [DVL].
DVL2/DVL3/108522287 [DVL] inhibits GSK3B.
GSK3B has lost its interaction with CTNNB1.
CTNNB1 activates TCF7 group (TCF7, TCF7L1, TCF7L2, LEF1).
TCF7 group induces expression of BIRC5, MYC and CCND1.
F2 activates F2R group (F2R, LPAR1, LPAR2, LPAR3, LPAR4, LPAR5, LPAR6, AGTR1, 108534255 [F2RL3], 108534287 [F2RL3]) and CXCR4.
AGT activates F2R group and CXCR4.
FRAT1/FRAT2 binds DVL2/DVL3/108522287 [DVL].
RUNX1/MECOM activates the complex of CTBP2 group + HDAC2/HDAC1/108527145 [HDAC1_2].
Prostaglandin E2 activates PTGER1 group (PTGER1, PTGER2, PTGER3, PTGER4).
CXCL12 activates CXCR4.
1-Acyl-sn-glycerol 3-phosphate activates F2R group and CXCR4.
CDKN2A has lost its interaction with MDM2/108535938 [MDM2].
MDM2/108535938 [MDM2] inhibits TP53.
TP53 has lost its interaction with CDKN1A, GADD45B/GADD45A/GADD45G, BAK1, POLK, BAX and DDB2.
CDKN1A inhibits the complex of CCND1/CCND2/CCND3 + CDK4/CDK6.
The complex of CCND1/CCND2/CCND3 + CDK4/CDK6 phosphorylates RB1.
RB1 dissociates from E2F1/E2F2/E2F3.
COL4A6 group (COL4A6, COL4A1, COL4A2, COL4A3, COL4A4, LAMA1, LAMA2, LAMA5, LAMA3, LAMA4, LAMB1, LAMB2, LAMB3, LAMB4, LAMC1, LAMC2, LAMC3, FN1) activates the complex of ITGB1 + ITGA2 group (ITGA2, ITGA2B, ITGA3, ITGA6, ITGAV).
The complex of ITGB1 + ITGA2 group activates PTK2.
PTK2 activates PIK3CA group (PIK3CA, PIK3CD, PIK3CB, PIK3R2, PIK3R3, PIK3R1).
PIK3CA group activates Phosphatidylinositol-3,4,5-trisphosphate.
Phosphatidylinositol-3,4,5-trisphosphate activates AKT3/AKT1/AKT2.
AKT3/AKT1/AKT2 inhibits GSK3B, CASP9, BAD, FOXO1, CDKN1B and CDKN1A by phosphorylation.
AKT3/AKT1/AKT2 activates CHUK/IKBKB/IKBKG, MTOR and MDM2/108535938 [MDM2] by phosphorylation.
CHUK/IKBKB/IKBKG phosphorylates NFKBIA.
NFKBIA dissociates from NFKB1/NFKB2/RELA.
NFKB1/NFKB2/RELA induces expression of PTGS2, NOS2, BCL2, BIRC2/BIRC3/BIRC7, BCL2L1, TRAF1 group (TRAF1, TRAF2, TRAF3, TRAF4, TRAF5, TRAF6, 108530161 [TRAF4]) and CCND1.
MTOR activates RPS6KB2/RPS6KB1 by phosphorylation.
BAD inhibits BCL2L1.
F2 activates BDKRB1 group (BDKRB1, BDKRB2, EDNRA, EDNRB).
BDKRB1 group activates GNAQ/GNA11.
GNAQ/GNA11 activates PLCB2 group (PLCB2, PLCB1, PLCB4, PLCB3).
PLCB2 group activates D-myo-Inositol 1,4,5-trisphosphate, Diacylglycerol and Calcium cation.
Calcium cation activates RASGRP1 group (RASGRP1, RASGRP2, RASGRP3, RASGRP4, 108525393 [RASGRP4]).
RASGRP1 group activates KRAS/HRAS/NRAS.
KRAS/HRAS/NRAS activates ARAF/BRAF/RAF1, PIK3CA group, RASSF1 and RALGDS/108528764 [RALGDS].
ARAF/BRAF/RAF1 activates MAP2K1/MAP2K2 by phosphorylation.
MAP2K1/MAP2K2 activates MAPK3/MAPK1 by phosphorylation.
MAPK3/MAPK1 activates JUN, FOS, MYC, ETS1 and RPS6KA5 by phosphorylation.
MYC induces expression of VEGFA group, CXCL8, MMP1/MMP2/MMP9, CCND1 and CDK4.
FOS induces expression of VEGFA group, CXCL8, MMP1/MMP2/MMP9, CCND1 and CDK4.
JUN induces expression of VEGFA group, CXCL8, MMP1/MMP2/MMP9, CCND1 and CDK4.
RPS6KA5 induces expression of MYC.
ETS1 induces expression of VEGFA group, MMP1/MMP2/MMP9, CXCL8, CCND1 and CDK4.
RASSF1 has lost its interaction with STK4 and CCND1.
RALGDS/108528764 [RALGDS] activates RALA/RALB and RAC1 group (RAC1, RAC2, RAC3, RHOA, 108515883 [RAC1]).
RAC1 group acts indirectly on MAPK9/MAPK10/MAPK8.
RALA/RALB activates RALBP1 and PLD2/PLD1.
PLD2/PLD1 activates Phosphatidate.
RALBP1 inhibits CDC42 group (CDC42, RAC1, RAC2, RAC3, 108515883 [RAC1]).
Diacylglycerol activates PRKCA/PRKCB/PRKCG and RASGRP1 group.
KNG1 activates BDKRB1 group.
EDN1 activates BDKRB1 group.
BCR/ABL1 activates STAT5A/108518352 [STAT5B] and GRB2.
BCR/ABL1 activates the complex of CRK/CRKL + CBL by phosphorylation.
The complex of CRK/CRKL + CBL activates PIK3CA group.
STAT5A/108518352 [STAT5B] induces expression of BCL2L1 and PIM1/PIM2.
GRB2 activates SOS2/SOS1.
SOS2/SOS1 activates KRAS/HRAS/NRAS.
PTEN has lost its interaction with Phosphatidylinositol-3,4,5-trisphosphate.
NKX3-1 has lost its interaction with AKT3/AKT1/AKT2.
CDKN2A has lost its interaction with the complex of CCND1/CCND2/CCND3 + CDK4/CDK6.
TERT activates DNA.
The complex of MYC + MAX inhibits ZBTB17.
The complex of MYC + MAX induces expression of CKS1B/CKS2/108529671 [CKS1].
ZBTB17 induces expression of CDKN2B.
CDKN2B inhibits the complex of CCND1/CCND2/CCND3 + CDK4/CDK6.
CKS1B/CKS2/108529671 [CKS1] activates the complex of SKP2 + SKP1 group (SKP1, CUL1, RBX1, 108540597 [SKP1], 108544295 [SKP1]).
The complex of SKP2 + SKP1 group inhibits CDKN1B.
CDKN1B inhibits the complex of CDK2 + CCNE1/CCNE2.
The complex of CDK2 + CCNE1/CCNE2 phosphorylates RB1.
AGT activates BDKRB1 group.
IL2 group (IL2, IL3, IL4, IL5, IL6, IL7, IL12A, IL12B, IL13, IL15, IL23A, EPO, IFNA8, IFNA6, IFNG, 108525122 [IFNA], 108525752 [IFNA], 108536996 [IFNA], 108537115 [IFNA], 108538560 [IFNA]) activates IL2RA group (IL2RA, IL2RB, IL2RG, IL3RA, IL4R, CSF2RB, IL5RA, IL6R, IL6ST, IL7R, IL12RB1, IL12RB2, IL13RA1, IL15RA, IL23R, EPOR, IFNAR1, IFNAR2, IFNGR1, IFNGR2).
IL2RA group activates JAK1/JAK3/108523026 [JAK2].
JAK1/JAK3/108523026 [JAK2] activates STAT3, STAT1, STAT5A/108518352 [STAT5B] and STAT2/STAT4/STAT6 by phosphorylation.
STAT3 induces expression of VEGFA group.
STAT1 induces expression of VEGFA group.
TGFA activates EGFR.
EGFR activates PIK3CA group, JAK1/JAK3/108523026 [JAK2] and PLCG1/PLCG2.
PLCG1/PLCG2 activates Diacylglycerol and Calcium cation.
PRKCA/PRKCB/PRKCG activates ARAF/BRAF/RAF1 and ELK1.
PRKCA/PRKCB/PRKCG acts indirectly on KRAS/HRAS/NRAS.
Calcium cation activates PRKCA/PRKCB/PRKCG and CALM2 group (CALM2, CALML4, CALML3, CALML5, CALM3, CALM1, CALML6, 108533995 [CALM]).
CALM2 group activates CAMK2D group (CAMK2D, CAMK2G, CAMK2A, 108529387 [CAMK2], 108544005 [CAMK2]).
CAMK2D group indirectly activates KRAS/HRAS/NRAS.
PDGFA/PDGFB activates PDGFRA/PDGFRB.
PDGFRA/PDGFRB activates PLCG1/PLCG2, GRB2 and PIK3CA group.
IGF1/IGF2 activates IGF1R.
IGF1R activates PLCG1/PLCG2, GRB2 and PIK3CA group.
KITLG activates KIT.
KIT activates PIK3CA group and GRB2.
FLT3LG activates FLT3.
FLT3 activates PIK3CA group and GRB2.
EGF activates EGFR.
ERBB2 activates PIK3CA group and JAK1/JAK3/108523026 [JAK2].
EML4/ALK activates JAK1/JAK3/108523026 [JAK2] and PIK3CA group.
EML4/ALK indirectly activates KRAS/HRAS/NRAS.
RASSF5 binds RASSF1.
HGF activates MET.
MET activates GRB2.
FGF1 group (FGF1, FGF2, FGF18, FGF8, FGF7, FGF17, FGF20, FGF5, FGF10, FGF6, FGF22, FGF4, FGF3, FGF9, FGF16, FGF19, FGF23) activates FGFR1 group (FGFR1, FGFR2, FGFR3, FGFR4).
FGFR1 group activates GRB2.
NTRK1 group (NTRK1, TPM3, TPR, TFG, 108517077 [TPM3]) acts indirectly on KRAS/HRAS/NRAS.
RET/CCDC6/NCOA4 acts indirectly on KRAS/HRAS/NRAS.
RASSF1 has lost its interaction with KRAS/HRAS/NRAS.
DAPK3/DAPK1/DAPK2 has lost its interaction with MAPK3/MAPK1.
PAX8/PPARG binds RXRA/RXRB/RXRG.
Estradiol-17beta binds the complex of NCOA1/NCOA3 + FOS/JUN/SP1 + ESR1/ESR2.
The complex of NCOA1/NCOA3 + FOS/JUN/SP1 + ESR1/ESR2 induces expression of CCND1, MYC and PPARD.
ZBTB16/RARA induces expression of JUP and CCNA2/CCNA1.
JUP induces expression of PPARD, MYC and CCND1.
JUP binds TCF7 group.
PML/RARA inhibits SPI1.
PML/RARA induces expression of JUP and CCNA2/CCNA1.
SPI1 has lost its interaction with CSF3R, 108524070 [CSF2RA] and CSF1R.
RUNX1/RUNX1T1 inhibits SPI1 and CEBPA.
RUNX1/RUNX1T1 induces expression of JUP.
RUNX1/RUNX1T1 has lost its interaction with CSF1R.
CEBPA has lost its interaction with CSF3R, IL6, E2F1/E2F2/E2F3 and MYC.
RUNX1 has lost its interaction with CSF1R.
EML4/ALK activates PLCG1/PLCG2.
Retinoate/9-cis-Retinoic acid has lost its interaction with the complex of RARB + RXRA/RXRB/RXRG.
Estradiol-17beta binds ESR1/ESR2.

## Genes
WNT2 (108526536): protein Wnt-2 [K00182]
WNT2B (108528095): protein Wnt-2b [K00182]
WNT3 (108529362): proto-oncogene Wnt-3 [K00312]
WNT3A (108536790): protein Wnt-3a [K00312]
NQO1 (108514501): NAD(P)H dehydrogenase [quinone] 1 isoform X1 [K00355; EC 1.6.5.2]
WNT4 (108538467): LOW QUALITY PROTEIN: protein Wnt-4 [K00408]
WNT5B (108522823): protein Wnt-5b isoform X1 [K00444]
WNT5A (108543619): protein Wnt-5a isoform X1 [K00444]
WNT6 (108518481): protein Wnt-6 [K00445]
HMOX1 (108540867): heme oxygenase 1 isoform X1 [K00510; EC 1.14.14.18]
WNT7B (108514489): protein Wnt-7b [K00572]
WNT7A (108544845): protein Wnt-7a [K00572]
WNT8A (108527856): protein Wnt-8a isoform X1 [K00714]
WNT8B (108535264): protein Wnt-8b isoform X1 [K00714]
GSTO2 (108515113): glutathione S-transferase omega-2 [K00799; EC 2.5.1.18]
GSTO1 (108515114): glutathione S-transferase omega-1 [K00799; EC 2.5.1.18]
108516321: glutathione S-transferase omega-1-like isoform X1 [K00799; EC 2.5.1.18]
108519301: glutathione S-transferase A1-like [K00799; EC 2.5.1.18]
108519302: LOW QUALITY PROTEIN: glutathione S-transferase A1-like [K00799; EC 2.5.1.18]
108519303: LOW QUALITY PROTEIN: glutathione S-transferase A4-like [K00799; EC 2.5.1.18]
108519316: glutathione S-transferase A1 isoform X1 [K00799; EC 2.5.1.18]
108519319: glutathione S-transferase A3 [K00799; EC 2.5.1.18]
108519320: glutathione S-transferase A4 [K00799; EC 2.5.1.18]
108519642: glutathione S-transferase Mu 2-like isoform X1 [K00799; EC 2.5.1.18]
108519643: glutathione S-transferase Mu 2-like [K00799; EC 2.5.1.18]
108519644: glutathione S-transferase Mu 1 [K00799; EC 2.5.1.18]
108523776: microsomal glutathione S-transferase 1 [K00799; EC 2.5.1.18]
108524063: glutathione S-transferase theta-2B-like [K00799; EC 2.5.1.18]
108524065: glutathione S-transferase theta-1 isoform X1 [K00799; EC 2.5.1.18]
108528021: glutathione S-transferase Mu 1 [K00799; EC 2.5.1.18]
GSTM3 (108528051): glutathione S-transferase Mu 3 isoform X1 [K00799; EC 2.5.1.18]
MGST1 (108530234): microsomal glutathione S-transferase 1 [K00799; EC 2.5.1.18]
MGST2 (108530653): microsomal glutathione S-transferase 2 [K00799; EC 2.5.1.18]
108533002: glutathione S-transferase Mu 2 [K00799; EC 2.5.1.18]
MGST3 (108538377): microsomal glutathione S-transferase 3 [K00799; EC 2.5.1.18]
108540435: microsomal glutathione S-transferase 1-like [K00799; EC 2.5.1.18]
108541745: glutathione S-transferase Mu 5 [K00799; EC 2.5.1.18]
PIK3CA (108532960): LOW QUALITY PROTEIN: phosphatidylinositol 4,5-bisphosphate 3-kinase catalytic subunit alpha isoform [K00922; EC 2.7.1.153]
PIK3CD (108539355): phosphatidylinositol 4,5-bisphosphate 3-kinase catalytic subunit delta isoform isoform X1 [K00922; EC 2.7.1.153]
PIK3CB (108544591): LOW QUALITY PROTEIN: phosphatidylinositol 4,5-bisphosphate 3-kinase catalytic subunit beta isoform [K00922; EC 2.7.1.153]
WNT9B (108529352): protein Wnt-9b [K01064]
WNT9A (108536803): protein Wnt-9a [K01064]
PTEN (108527540): phosphatidylinositol 3,4,5-trisphosphate 3-phosphatase and dual-specificity protein phosphatase PTEN isoform X1 [K01110; EC 3.1.3.16, 3.1.3.48, 3.1.3.67]
PLD2 (108524801): phospholipase D2 [K01115; EC 3.1.4.4]
PLD1 (108540404): phospholipase D1 [K01115; EC 3.1.4.4]
PLCG1 (108519825): 1-phosphatidylinositol 4,5-bisphosphate phosphodiesterase gamma-1 isoform X1 [K01116; EC 3.1.4.11]
F2 (108521952): prothrombin [K01313; EC 3.4.21.5]
KLK3 (108532415): LOW QUALITY PROTEIN: prostate-specific antigen [K01351; EC 3.4.21.77]
WNT10A (108518480): protein Wnt-10a [K01357]
WNT10B (108543904): protein Wnt-10b [K01357]
WNT11 (108527394): protein Wnt-11 isoform X1 [K01384]
MMP1 (108514074): interstitial collagenase [K01388; EC 3.4.24.7]
MMP2 (108531264): 72 kDa type IV collagenase [K01398; EC 3.4.24.24]
MMP9 (108533326): matrix metalloproteinase-9 [K01403; EC 3.4.24.35]
WNT16 (108518499): protein Wnt-16 isoform X1 [K01558]
FH (108512505): fumarate hydratase, mitochondrial [K01679; EC 4.2.1.2]
108520152: fumarate hydratase, mitochondrial-like [K01679; EC 4.2.1.2]
108524641: fumarate hydratase, mitochondrial [K01679; EC 4.2.1.2]
APAF1 (108543462): LOW QUALITY PROTEIN: apoptotic protease-activating factor 1 [K02084]
APC2 (108530233): LOW QUALITY PROTEIN: adenomatous polyposis coli protein 2 [K02085]
APC (108540305): LOW QUALITY PROTEIN: adenomatous polyposis coli protein [K02085]
CDK4 (108524397): cyclin-dependent kinase 4 [K02089; EC 2.7.11.22]
CDK6 (108528490): cyclin-dependent kinase 6 [K02091; EC 2.7.11.22]
CTNNB1 (108542618): catenin beta-1 isoform X1 [K02105]
AXIN1 (108521119): axin-1 isoform X1 [K02157]
BAD (108542734): bcl2-associated agonist of cell death isoform X1 [K02158]
BAX (108523624): apoptosis regulator BAX isoform X1 [K02159]
BCL2 (108526412): apoptosis regulator Bcl-2 isoform X1 [K02161]
CALM2 (108512653): calmodulin [K02183]
CALML4 (108514692): LOW QUALITY PROTEIN: calmodulin-like protein 4 [K02183]
CALML3 (108529886): calmodulin-like protein 3 [K02183]
CALML5 (108529898): calmodulin-like protein 5 [K02183]
CALM3 (108531068): calmodulin isoform X1 [K02183]
108533995: calmodulin [K02183]
CALM1 (108535906): calmodulin [K02183]
CALML6 (108536001): calmodulin-like protein 6 isoform X1 [K02183]
108512689: LOW QUALITY PROTEIN: caspase-3-like [K02187; EC 3.4.22.56]
CDK2 (108516053): cyclin-dependent kinase 2 isoform X1 [K02206; EC 2.7.11.22]
CKS1B (108526816): cyclin-dependent kinases regulatory subunit 1 [K02219]
108529671: cyclin-dependent kinase regulatory subunit CKS1 [K02219]
CKS2 (108532236): cyclin-dependent kinases regulatory subunit 2 [K02219]
FZD2 (108532224): LOW QUALITY PROTEIN: frizzled-2 [K02235]
FZD3 (108537384): frizzled-3 isoform X1 [K02329]
DVL2 (108514297): LOW QUALITY PROTEIN: segment polarity protein dishevelled homolog DVL-2 [K02353]
108522287: segment polarity protein dishevelled [K02353]
DVL3 (108524838): segment polarity protein dishevelled homolog DVL-3 isoform X1 [K02353]
FZD4 (108514575): frizzled-4 isoform X1 [K02354]
FADD (108538801): FAS-associated death domain protein [K02373]
108525086: frizzled-8 [K02375]
FZD5 (108540357): frizzled-5 [K02375]
FZD6 (108537599): frizzled-6 [K02376]
108525869: LOW QUALITY PROTEIN: frizzled-7-like [K02432]
FZD7 (108537219): frizzled-7 [K02432]
FZD1 (108544288): frizzled-1 [K02432]
NFKB1 (108532817): nuclear factor NF-kappa-B p105 subunit isoform X1 [K02580]
NOTCH1 (108542840): LOW QUALITY PROTEIN: neurogenic locus notch homolog protein 1 [K02599]
TCF7 (108529562): LOW QUALITY PROTEIN: transcription factor 7 [K02620]
PIK3R2 (108534276): phosphatidylinositol 3-kinase regulatory subunit beta [K02649]
PIK3R3 (108535636): phosphatidylinositol 3-kinase regulatory subunit gamma isoform X1 [K02649]
PIK3R1 (108541175): phosphatidylinositol 3-kinase regulatory subunit alpha isoform X1 [K02649]
PRKCA (108517746): protein kinase C alpha type [K02677; EC 2.7.11.13]
ETS1 (108529091): protein C-ets-1 isoform X1 [K02678]
HRAS (108543525): GTPase HRas isoform X1 [K02833]
FZD9 (108518894): frizzled-9 [K02842]
FZD10 (108526709): frizzled-10 [K02842]
LRP6 (108523789): low-density lipoprotein receptor-related protein 6 isoform X1 [K03068]
LRP5 (108538510): LOW QUALITY PROTEIN: low-density lipoprotein receptor-related protein 5 [K03068]
FRAT1 (108534484): LOW QUALITY PROTEIN: proto-oncogene FRAT1 [K03069]
GSK3B (108541757): glycogen synthase kinase-3 beta isoform X1 [K03083; EC 2.7.11.26]
SKP1 (108529558): LOW QUALITY PROTEIN: S-phase kinase-associated protein 1 [K03094]
108540597: S-phase kinase-associated protein 1-like [K03094]
108544295: S-phase kinase-associated protein 1 [K03094]
FRAT2 (108534423): GSK-3-binding protein FRAT2 [K03096]
SOS2 (108513636): son of sevenless homolog 2 [K03099]
SOS1 (108520869): son of sevenless homolog 1 [K03099]
TRAF1 (108537107): TNF receptor-associated factor 1 isoform X1 [K03172]
TRAF2 (108542901): TNF receptor-associated factor 2 isoform X1 [K03173; EC 2.3.2.27]
TRAF3 (108514953): TNF receptor-associated factor 3 [K03174]
TRAF6 (108535559): TNF receptor-associated factor 6 isoform X1 [K03175; EC 2.3.2.27]
NTRK1 (108515538): high affinity nerve growth factor receptor isoform X1 [K03176; EC 2.7.10.1]
WNT1 (108543922): proto-oncogene Wnt-1 [K03209]
CUL1 (108522304): cullin-1 [K03347]
POLK (108513078): LOW QUALITY PROTEIN: DNA polymerase kappa [K03511; EC 2.7.7.7]
RBX1 (108528465): E3 ubiquitin-protein ligase RBX1 [K03868; EC 2.3.2.32]
CUL2 (108542604): cullin-2 [K03870]
VHL (108512296): von Hippel-Lindau disease tumor suppressor isoform X1 [K03871]
VHLL (108515508): LOW QUALITY PROTEIN: von Hippel-Lindau-like protein [K03871]
ELOC (108515043): transcription elongation factor B polypeptide 1 isoform X1 [K03872]
108534614: transcription elongation factor B polypeptide 1-like [K03872]
ELOB (108523321): transcription elongation factor B polypeptide 2 [K03873]
108531561: transcription elongation factor B polypeptide 2 [K03873]
SKP2 (108535053): S-phase kinase-associated protein 2 isoform X1 [K03875]
KNG1 (108530457): kininogen-1 isoform X1 [K03898]
F2R (108513076): proteinase-activated receptor 1 isoform X1 [K03914]
BDKRB1 (108519130): B1 bradykinin receptor [K03915]
BDKRB2 (108519129): LOW QUALITY PROTEIN: B2 bradykinin receptor [K03916]
HSP90AB1 (108533442): LOW QUALITY PROTEIN: heat shock protein HSP 90-beta [K04079]
108537061: LOW QUALITY PROTEIN: heat shock protein HSP 90-alpha-like [K04079]
HSP90AA1 (108542298): LOW QUALITY PROTEIN: heat shock protein HSP 90-alpha [K04079]
AGTR1 (108518305): type-1 angiotensin II receptor [K04166]
CXCR4 (108539652): C-X-C chemokine receptor type 4 [K04189]
EDNRA (108514049): endothelin-1 receptor isoform X1 [K04197]
EDNRB (108529118): endothelin B receptor [K04198]
108534255: LOW QUALITY PROTEIN: proteinase-activated receptor 4-like [K04236]
108534287: LOW QUALITY PROTEIN: proteinase-activated receptor 4-like [K04236]
PTGER1 (108514763): prostaglandin E2 receptor EP1 subtype [K04258]
PTGER2 (108513697): prostaglandin E2 receptor EP2 subtype [K04259]
PTGER3 (108534626): prostaglandin E2 receptor EP3 subtype isoform X1 [K04260]
PTGER4 (108544748): prostaglandin E2 receptor EP4 subtype [K04261]
LPAR6 (108530743): lysophosphatidic acid receptor 6 [K04273]
LPAR4 (108529808): lysophosphatidic acid receptor 4 [K04275]
LPAR1 (108513979): lysophosphatidic acid receptor 1 [K04289]
LPAR2 (108515641): lysophosphatidic acid receptor 2 [K04291]
LPAR3 (108527700): LOW QUALITY PROTEIN: lysophosphatidic acid receptor 3 [K04294]
PRKACA (108514761): cAMP-dependent protein kinase catalytic subunit alpha [K04345; EC 2.7.11.11]
PRKACB (108527683): cAMP-dependent protein kinase catalytic subunit beta isoform X1 [K04345; EC 2.7.11.11]
PRKACG (108530264): cAMP-dependent protein kinase catalytic subunit gamma [K04345; EC 2.7.11.11]
108540003: cAMP-dependent protein kinase catalytic subunit alpha-like [K04345; EC 2.7.11.11]
GNA12 (108543875): guanine nucleotide-binding protein subunit alpha-12 isoform X1 [K04346]
GNG12 (108532869): guanine nucleotide-binding protein G(I)/G(S)/G(O) subunit gamma-12 [K04347]
RASGRP1 (108526992): RAS guanyl-releasing protein 1 isoform X1 [K04350]
EGF (108541026): pro-epidermal growth factor isoform X1 [K04357]
FGF18 (108513599): fibroblast growth factor 18 [K04358]
FGF8 (108515073): fibroblast growth factor 8 [K04358]
FGF7 (108517319): fibroblast growth factor 7 [K04358]
FGF17 (108521318): fibroblast growth factor 17 isoform X1 [K04358]
FGF20 (108526452): fibroblast growth factor 20 [K04358]
FGF5 (108532456): fibroblast growth factor 5 isoform X1 [K04358]
FGF10 (108535339): fibroblast growth factor 10 [K04358]
FGF6 (108536494): fibroblast growth factor 6 [K04358]
FGF22 (108537873): LOW QUALITY PROTEIN: fibroblast growth factor 22 [K04358]
FGF4 (108538230): fibroblast growth factor 4 [K04358]
FGF3 (108538240): fibroblast growth factor 3 [K04358]
FGF9 (108538283): fibroblast growth factor 9 [K04358]
FGF16 (108544577): fibroblast growth factor 16 [K04358]
PDGFA (108542315): LOW QUALITY PROTEIN: platelet-derived growth factor subunit A [K04359]
EGFR (108522039): epidermal growth factor receptor isoform X1 [K04361; EC 2.7.10.1]
FGFR1 (108512401): fibroblast growth factor receptor 1 isoform X1 [K04362; EC 2.7.10.1]
PDGFRA (108533750): platelet-derived growth factor receptor alpha isoform X1 [K04363; EC 2.7.10.1]
GRB2 (108537414): growth factor receptor-bound protein 2 [K04364]
BRAF (108541537): serine/threonine-protein kinase B-raf isoform X1 [K04365; EC 2.7.11.1]
RAF1 (108517986): RAF proto-oncogene serine/threonine-protein kinase isoform X1 [K04366; EC 2.7.11.1]
MAP2K1 (108514672): dual specificity mitogen-activated protein kinase kinase 1 [K04368; EC 2.7.12.2]
MAP2K2 (108512087): dual specificity mitogen-activated protein kinase kinase 2 [K04369; EC 2.7.12.2]
MAPK3 (108523695): mitogen-activated protein kinase 3 isoform X1 [K04371; EC 2.7.11.24]
MAPK1 (108536070): mitogen-activated protein kinase 1 [K04371; EC 2.7.11.24]
ELK1 (108530915): ETS domain-containing protein Elk-1 isoform X1 [K04375]
MYC (108528761): myc proto-oncogene protein [K04377]
FOS (108534930): proto-oncogene c-Fos [K04379]
AXIN2 (108517751): axin-2 isoform X1 [K04385]
TGFBR2 (108516558): TGF-beta receptor type-2 [K04388; EC 2.7.11.30]
FASLG (108526259): tumor necrosis factor ligand superfamily member 6 [K04389]
FAS (108526609): tumor necrosis factor receptor superfamily member 6 isoform X1 [K04390]
108515883: ras-related C3 botulinum toxin substrate 1-like isoform X1 [K04392]
RAC1 (108523982): ras-related C3 botulinum toxin substrate 1 [K04392]
CDC42 (108538451): cell division control protein 42 homolog isoform X1 [K04393]
CASP7 (108542466): caspase-7 [K04397; EC 3.4.22.60]
CASP8 (108532002): caspase-8 isoform X1 [K04398; EC 3.4.22.61]
CASP9 (108524269): caspase-9 isoform X1 [K04399; EC 3.4.22.62]
GADD45B (108531451): growth arrest and DNA damage-inducible protein GADD45 beta [K04402]
GADD45A (108532870): growth arrest and DNA damage-inducible protein GADD45 alpha [K04402]
GADD45G (108538612): growth arrest and DNA damage-inducible protein GADD45 gamma [K04402]
STK4 (108533369): serine\/threonine-protein kinase 4 [K04411]
CRK (108524318): adapter molecule crk isoform X1 [K04438]
CRKL (108536084): crk-like protein [K04438]
MAPK9 (108517508): mitogen-activated protein kinase 9 isoform X1 [K04440; EC 2.7.11.24]
MAPK10 (108521141): mitogen-activated protein kinase 10 isoform X1 [K04440; EC 2.7.11.24]
MAPK8 (108537794): mitogen-activated protein kinase 8 [K04440; EC 2.7.11.24]
RPS6KA5 (108535909): ribosomal protein S6 kinase alpha-5 isoform X1 [K04445; EC 2.7.11.1]
108523026: LOW QUALITY PROTEIN: tyrosine-protein kinase JAK2-like [K04447; EC 2.7.10.2]
JUN (108532921): transcription factor AP-1 [K04448]
TP53 (108514363): cellular tumor antigen p53 isoform X1 [K04451]
MAX (108542424): protein max isoform X1 [K04453]
